Organism: Oryza sativa Kitaake
Source: MapMan bin assignment (PLAZA 5.0)

Genes assigned to this bin (1):
- OsKitaake07g107000

MapMan bin: Protein translocation > nucleus > nucleocytoplasmic transport > nuclear pore complex (NPC) > central subcomplex > nucleoporin (NUP54)
Identifier: 23.5.1.1.6.4
Parent bin: Protein translocation > nucleus > nucleocytoplasmic transport > nuclear pore complex (NPC) > central subcomplex
